One subsystem of Minicystis-rosea (paromita98/RECONSTRUCTION-OF-GENOME-SCALE-METABOLIC-MODEL), a genome-scale metabolic model of Minicystis rosea: 57 reactions and 15 genes.

reaction | equation | compartment | EC | gene rule | PMID
6-Carboxyhexanoyl-CoA:L-alanine C-carboxyhexanoyltransferase (decarboxylating) | H+ + L-Alanine + Pimeloyl-CoA => CO2 + CoA + 8-Amino-7-oxononanoate | cytosol | 2.3.1.47 | NZ_CP016211_1_10564259_10565338 or NZ_CP016211_1_6216161_6215067 or NZ_CP016211_1_9477640_9476519 | -
Dodecanoyl-[acyl-carrier protein]:malonyl-CoA C-acyltransferase(decarboxylating, oxoacyl- and enoyl-reducing) | H+ + NADH + (2E)-Dodecenoyl-[acp] => NAD + Dodecanoyl-ACP | cytosol | 2.3.1.86 | NZ_CP016211_1_13304001_13305551 or NZ_CP016211_1_13551650_13550145 or NZ_CP016211_1_3178756_3177104 or NZ_CP016211_1_5282130_5280631 or NZ_CP016211_1_8035431_8036960 or NZ_CP016211_1_8438867_8440465 or NZ_CP016211_1_9373393_9375018 | -
dodecanoyl-[acyl-carrier-protein]:malonyl-[acyl-carrier-protein] C-acyltransferase (decarboxylating) | H+ + Dodecanoyl-ACP + Malonyl-acyl-carrierprotein- => CO2 + 3-oxotetradecanoyl-acp + ACP | cytosol | 2.3.1.86 | NZ_CP016211_1_13304001_13305551 or NZ_CP016211_1_13551650_13550145 or NZ_CP016211_1_13983376_13982402 or NZ_CP016211_1_3178756_3177104 or NZ_CP016211_1_3443720_3442746 or NZ_CP016211_1_5282130_5280631 or NZ_CP016211_1_5654920_5653655 or NZ_CP016211_1_5961538_5960567 or NZ_CP016211_1_8035431_8036960 or NZ_CP016211_1_8438867_8440465 or NZ_CP016211_1_9373393_9375018 | -
(3R)-3-Hydroxytetradecanoyl-[acyl-carrier-protein]:NADP+ oxidoreductase | NADP + HMA <=> H+ + NADPH + 3-oxotetradecanoyl-acp | cytosol | 2.3.1.86 | NZ_CP016211_1_13304001_13305551 or NZ_CP016211_1_13551650_13550145 or NZ_CP016211_1_3178756_3177104 or NZ_CP016211_1_3427563_3426823 or NZ_CP016211_1_5282130_5280631 or NZ_CP016211_1_8035431_8036960 or NZ_CP016211_1_8438867_8440465 or NZ_CP016211_1_9373393_9375018 | -
(3R)-3-Hydroxybutanoyl-[acyl-carrier-protein] hydro-lyase | (R)-3-Hydroxybutanoyl-[acyl-carrier protein] => H2O + But-2-enoyl-[acyl-carrier protein] | cytosol | 4.2.1.59, 4.2.1.58, 4.2.1.60, 4.2.1.61 | - | -
Butyryl-[acyl-carrier protein]:malonyl-CoA C-acyltransferase(decarboxylating, oxoacyl- and enoyl-reducing) | H+ + NADH + But-2-enoyl-[acyl-carrier protein] => NAD + Butyryl-ACP | cytosol | 2.3.1.86 | NZ_CP016211_1_13304001_13305551 or NZ_CP016211_1_13551650_13550145 or NZ_CP016211_1_3178756_3177104 or NZ_CP016211_1_5282130_5280631 or NZ_CP016211_1_8035431_8036960 or NZ_CP016211_1_8438867_8440465 or NZ_CP016211_1_9373393_9375018 | -
butyryl-[acyl-carrier protein]:malonyl-[acyl-carrier-protein] C-acyltransferase (decarboxylating) | H+ + Butyryl-ACP + Malonyl-acyl-carrierprotein- => CO2 + 3-Oxohexanoyl-[acp] + ACP | cytosol | 2.3.1.86 | NZ_CP016211_1_13304001_13305551 or NZ_CP016211_1_13551650_13550145 or NZ_CP016211_1_13983376_13982402 or NZ_CP016211_1_3178756_3177104 or NZ_CP016211_1_3443720_3442746 or NZ_CP016211_1_5282130_5280631 or NZ_CP016211_1_5654920_5653655 or NZ_CP016211_1_5961538_5960567 or NZ_CP016211_1_8035431_8036960 or NZ_CP016211_1_8438867_8440465 or NZ_CP016211_1_9373393_9375018 | -
(3R)-3-Hydroxyhexanoyl-[acyl-carrier-protein]:NADP+ oxidoreductase | NADP + D-3-Hydroxyhexanoyl-[acp] <=> H+ + NADPH + 3-Oxohexanoyl-[acp] | cytosol | 2.3.1.86 | NZ_CP016211_1_13304001_13305551 or NZ_CP016211_1_13551650_13550145 or NZ_CP016211_1_3178756_3177104 or NZ_CP016211_1_3427563_3426823 or NZ_CP016211_1_5282130_5280631 or NZ_CP016211_1_8035431_8036960 or NZ_CP016211_1_8438867_8440465 or NZ_CP016211_1_9373393_9375018 | -
3-hydroxyacyl-[acyl-carrier-protein] dehydratase (n-C4:0) | (R)-3-Hydroxyacyl-[acyl-carrier protein] <=> H2O + But-2-enoyl-[acyl-carrier protein] | cytosol | 4.2.1.59, 4.2.1.58, 4.2.1.60, 4.2.1.61 | - | -
(3R)-3-Hydroxybutanoyl-[acyl-carrier-protein] hydro-lyase | D-3-Hydroxyhexanoyl-[acp] <=> H2O + (2E)-Hexenoyl-[acp] | cytosol | 2.3.1.86 | NZ_CP016211_1_13304001_13305551 or NZ_CP016211_1_13551650_13550145 or NZ_CP016211_1_3178756_3177104 or NZ_CP016211_1_5282130_5280631 or NZ_CP016211_1_8035431_8036960 or NZ_CP016211_1_8438867_8440465 or NZ_CP016211_1_9373393_9375018 | -
Hexanoyl-[acyl-carrier protein]:malonyl-CoA C-acyltransferase(decarboxylating, oxoacyl- and enoyl-reducing) | H+ + NADH + (2E)-Hexenoyl-[acp] => NAD + Hexanoyl-ACP | cytosol | 2.3.1.86 | NZ_CP016211_1_13304001_13305551 or NZ_CP016211_1_13551650_13550145 or NZ_CP016211_1_3178756_3177104 or NZ_CP016211_1_5282130_5280631 or NZ_CP016211_1_8035431_8036960 or NZ_CP016211_1_8438867_8440465 or NZ_CP016211_1_9373393_9375018 | -
hexanoyl-[acyl-carrier protein]:malonyl-[acyl-carrier-protein] C-acyltransferase (decarboxylating) | H+ + Hexanoyl-ACP + Malonyl-acyl-carrierprotein- => CO2 + 3-oxooctanoyl-acp + ACP | cytosol | 2.3.1.86 | NZ_CP016211_1_13304001_13305551 or NZ_CP016211_1_13551650_13550145 or NZ_CP016211_1_13983376_13982402 or NZ_CP016211_1_3178756_3177104 or NZ_CP016211_1_3443720_3442746 or NZ_CP016211_1_5282130_5280631 or NZ_CP016211_1_5654920_5653655 or NZ_CP016211_1_5961538_5960567 or NZ_CP016211_1_8035431_8036960 or NZ_CP016211_1_8438867_8440465 or NZ_CP016211_1_9373393_9375018 | -
(3R)-3-Hydroxyoctanoyl-[acyl-carrier-protein]:NADP+ oxidoreductase | NADP + (R)-3-Hydroxyoctanoyl-[acyl-carrier protein] <=> H+ + NADPH + 3-oxooctanoyl-acp | cytosol | 2.3.1.86 | NZ_CP016211_1_13304001_13305551 or NZ_CP016211_1_13551650_13550145 or NZ_CP016211_1_3178756_3177104 or NZ_CP016211_1_3427563_3426823 or NZ_CP016211_1_5282130_5280631 or NZ_CP016211_1_8035431_8036960 or NZ_CP016211_1_8438867_8440465 or NZ_CP016211_1_9373393_9375018 | -
(3R)-3-Hydroxypalmitoyl-[acyl-carrier-protein] hydro-lyase | R-3-hydroxypalmitoyl-acyl-carrierprotein- <=> H2O + (2E)-Hexadecenoyl-[acp] | cytosol | 2.3.1.86 | NZ_CP016211_1_13304001_13305551 or NZ_CP016211_1_13551650_13550145 or NZ_CP016211_1_3178756_3177104 or NZ_CP016211_1_5282130_5280631 or NZ_CP016211_1_8035431_8036960 or NZ_CP016211_1_8438867_8440465 or NZ_CP016211_1_9373393_9375018 | -
Hexadecanoyl-[acyl-carrier protein]:malonyl-CoA C-acyltransferase(decarboxylating, oxoacyl- and enoyl-reducing) | H+ + NADH + (2E)-Hexadecenoyl-[acp] => NAD + hexadecanoyl-acp | cytosol | 2.3.1.86 | NZ_CP016211_1_13304001_13305551 or NZ_CP016211_1_13551650_13550145 or NZ_CP016211_1_3178756_3177104 or NZ_CP016211_1_5282130_5280631 or NZ_CP016211_1_8035431_8036960 or NZ_CP016211_1_8438867_8440465 or NZ_CP016211_1_9373393_9375018 | -
trans hexadecenoyl-[acp] reductase | H+ + NADH + (2E)-Hexadecenoyl-[acp] => NAD + Palmitoyl-ACP | cytosol | 1.3.1.9 | - | -
3-oxoacyl-[acyl-carrier-protein] synthase (n-C18:0) | H+ + Malonyl-acyl-carrierprotein- + Palmitoyl-ACP => CO2 + ACP + 3-Oxooctadecanoyl-[acyl-carrier protein] | cytosol | 2.3.1.179, 2.3.1.41 | NZ_CP016211_1_5654920_5653655 | -
3-oxoacyl-[acyl-carrier-protein] reductase (n-C18:0) | H+ + NADPH + 3-Oxooctadecanoyl-[acyl-carrier protein] <=> NADP + R-3-Hydroxyoctadecanoyl-acyl-carrierprotein- | cytosol | 1.1.1.100 | NZ_CP016211_1_3427563_3426823 | -
3-hydroxyacyl-[acyl-carrier-protein] dehydratase (n-C18:0) | R-3-Hydroxyoctadecanoyl-acyl-carrierprotein- => H2O + trans-octadec-2-enoyl-[acyl-carrier protein] | cytosol | 4.2.1.59, 4.2.1.58, 4.2.1.60, 4.2.1.61 | - | -
(3R)-3-Hydroxybutanoyl-[acyl-carrier-protein] hydro-lyase | (R)-3-Hydroxyoctanoyl-[acyl-carrier protein] => H2O + (2E)-Octenoyl-[acp] | cytosol | 2.3.1.86 | NZ_CP016211_1_13304001_13305551 or NZ_CP016211_1_13551650_13550145 or NZ_CP016211_1_3178756_3177104 or NZ_CP016211_1_5282130_5280631 or NZ_CP016211_1_8035431_8036960 or NZ_CP016211_1_8438867_8440465 or NZ_CP016211_1_9373393_9375018 | -
Octanoyl-[acyl-carrier protein]:malonyl-CoA C-acyltransferase(decarboxylating, oxoacyl- and enoyl-reducing) | H+ + NADH + (2E)-Octenoyl-[acp] => NAD + Octanoyl-ACP | cytosol | 2.3.1.86 | NZ_CP016211_1_13304001_13305551 or NZ_CP016211_1_13551650_13550145 or NZ_CP016211_1_3178756_3177104 or NZ_CP016211_1_5282130_5280631 or NZ_CP016211_1_8035431_8036960 or NZ_CP016211_1_8438867_8440465 or NZ_CP016211_1_9373393_9375018 | -
Octanoyl-[acyl-carrier protein]:malonyl-[acyl-carrier-protein] C-acyltransferase (decarboxylating) | H+ + Octanoyl-ACP + Malonyl-acyl-carrierprotein- => CO2 + 3-oxodecanoyl-acp + ACP | cytosol | 2.3.1.86 | NZ_CP016211_1_13304001_13305551 or NZ_CP016211_1_13551650_13550145 or NZ_CP016211_1_13983376_13982402 or NZ_CP016211_1_3178756_3177104 or NZ_CP016211_1_3443720_3442746 or NZ_CP016211_1_5282130_5280631 or NZ_CP016211_1_5654920_5653655 or NZ_CP016211_1_5961538_5960567 or NZ_CP016211_1_8035431_8036960 or NZ_CP016211_1_8438867_8440465 or NZ_CP016211_1_9373393_9375018 | -
(3R)-3-Hydroxydecanoyl-[acyl-carrier-protein]:NADP+ oxidoreductase | H+ + NADPH + 3-oxodecanoyl-acp => NADP + (R)-3-Hydroxydecanoyl-[acyl-carrier protein] | cytosol | 2.3.1.86 | NZ_CP016211_1_13304001_13305551 or NZ_CP016211_1_13551650_13550145 or NZ_CP016211_1_3178756_3177104 or NZ_CP016211_1_3427563_3426823 or NZ_CP016211_1_5282130_5280631 or NZ_CP016211_1_8035431_8036960 or NZ_CP016211_1_8438867_8440465 or NZ_CP016211_1_9373393_9375018 | -
(3R)-3-Hydroxybutanoyl-[acyl-carrier-protein] hydro-lyase | (R)-3-Hydroxydecanoyl-[acyl-carrier protein] <=> H2O + (2E)-Decenoyl-[acp] | cytosol | 2.3.1.86 | NZ_CP016211_1_13304001_13305551 or NZ_CP016211_1_13551650_13550145 or NZ_CP016211_1_3178756_3177104 or NZ_CP016211_1_5282130_5280631 or NZ_CP016211_1_8035431_8036960 or NZ_CP016211_1_8438867_8440465 or NZ_CP016211_1_9373393_9375018 | -
Decanoyl-[acyl-carrier protein]:malonyl-CoA C-acyltransferase(decarboxylating, oxoacyl- and enoyl-reducing) | H+ + NADH + (2E)-Decenoyl-[acp] => NAD + Decanoyl-ACP | cytosol | 2.3.1.86 | NZ_CP016211_1_13304001_13305551 or NZ_CP016211_1_13551650_13550145 or NZ_CP016211_1_3178756_3177104 or NZ_CP016211_1_5282130_5280631 or NZ_CP016211_1_8035431_8036960 or NZ_CP016211_1_8438867_8440465 or NZ_CP016211_1_9373393_9375018 | -
Decanoyl-[acyl-carrier protein]:malonyl-[acyl-carrier-protein] C-acyltransferase (decarboxylating) | H+ + Decanoyl-ACP + Malonyl-acyl-carrierprotein- => CO2 + 3-oxododecanoyl-acp + ACP | cytosol | 2.3.1.86 | NZ_CP016211_1_13304001_13305551 or NZ_CP016211_1_13551650_13550145 or NZ_CP016211_1_13983376_13982402 or NZ_CP016211_1_3178756_3177104 or NZ_CP016211_1_3443720_3442746 or NZ_CP016211_1_5282130_5280631 or NZ_CP016211_1_5654920_5653655 or NZ_CP016211_1_5961538_5960567 or NZ_CP016211_1_8035431_8036960 or NZ_CP016211_1_8438867_8440465 or NZ_CP016211_1_9373393_9375018 | -
(3R)-3-Hydroxydodecanoyl-[acyl-carrier-protein]:NADP+ oxidoreductase | NADP + D-3-Hydroxydodecanoyl-[acp] <=> H+ + NADPH + 3-oxododecanoyl-acp | cytosol | 2.3.1.86 | NZ_CP016211_1_13304001_13305551 or NZ_CP016211_1_13551650_13550145 or NZ_CP016211_1_3178756_3177104 or NZ_CP016211_1_3427563_3426823 or NZ_CP016211_1_5282130_5280631 or NZ_CP016211_1_8035431_8036960 or NZ_CP016211_1_8438867_8440465 or NZ_CP016211_1_9373393_9375018 | -
(3R)-3-Hydroxypalmitoyl-[acyl-carrier-protein] hydro-lyase | HMA <=> H2O + (2E)-Tetradecenoyl-[acp] | cytosol | 2.3.1.86 | NZ_CP016211_1_13304001_13305551 or NZ_CP016211_1_13551650_13550145 or NZ_CP016211_1_3178756_3177104 or NZ_CP016211_1_5282130_5280631 or NZ_CP016211_1_8035431_8036960 or NZ_CP016211_1_8438867_8440465 or NZ_CP016211_1_9373393_9375018 | -
Tetradecanoyl-[acyl-carrier protein]:malonyl-CoA C-acyltransferase(decarboxylating, oxoacyl- and enoyl-reducing) | H+ + NADH + (2E)-Tetradecenoyl-[acp] => NAD + Myristoyl-ACP | cytosol | 2.3.1.86 | NZ_CP016211_1_13304001_13305551 or NZ_CP016211_1_13551650_13550145 or NZ_CP016211_1_3178756_3177104 or NZ_CP016211_1_5282130_5280631 or NZ_CP016211_1_8035431_8036960 or NZ_CP016211_1_8438867_8440465 or NZ_CP016211_1_9373393_9375018 | -
Tetradecanoyl-[acyl-carrier protein]:malonyl-[acyl-carrier-protein] C-acyltransferase (decarboxylating) | H+ + Myristoyl-ACP + Malonyl-acyl-carrierprotein- => CO2 + 3-oxohexadecanoyl-acp + ACP | cytosol | 2.3.1.86 | NZ_CP016211_1_13304001_13305551 or NZ_CP016211_1_13551650_13550145 or NZ_CP016211_1_13983376_13982402 or NZ_CP016211_1_3178756_3177104 or NZ_CP016211_1_3443720_3442746 or NZ_CP016211_1_5282130_5280631 or NZ_CP016211_1_5654920_5653655 or NZ_CP016211_1_5961538_5960567 or NZ_CP016211_1_8035431_8036960 or NZ_CP016211_1_8438867_8440465 or NZ_CP016211_1_9373393_9375018 | -
(3R)-3-Hydroxypalmitoyl-[acyl-carrier-protein]:NADP+ oxidoreductase | NADP + R-3-hydroxypalmitoyl-acyl-carrierprotein- <=> H+ + NADPH + 3-oxohexadecanoyl-acp | cytosol | 2.3.1.86 | NZ_CP016211_1_13304001_13305551 or NZ_CP016211_1_13551650_13550145 or NZ_CP016211_1_3178756_3177104 or NZ_CP016211_1_3427563_3426823 or NZ_CP016211_1_5282130_5280631 or NZ_CP016211_1_8035431_8036960 or NZ_CP016211_1_8438867_8440465 or NZ_CP016211_1_9373393_9375018 | -
(3R)-3-Hydroxybutanoyl-[acyl-carrier protein]:NADP+ oxidoreductase | NADP + (R)-3-Hydroxybutanoyl-[acyl-carrier protein] <=> H+ + NADPH + Acetoacetyl-ACP | cytosol | 2.3.1.86 | NZ_CP016211_1_13304001_13305551 or NZ_CP016211_1_13551650_13550145 or NZ_CP016211_1_3178756_3177104 or NZ_CP016211_1_3427563_3426823 or NZ_CP016211_1_5282130_5280631 or NZ_CP016211_1_8035431_8036960 or NZ_CP016211_1_8438867_8440465 or NZ_CP016211_1_9373393_9375018 | -
Acyl-[acyl-carrier-protein]:malonyl-[acyl-carrier-protein] C-acyltransferase (decarboxylating) | H+ + Malonyl-acyl-carrierprotein- + Acetyl-ACP => CO2 + Acetoacetyl-ACP + ACP | cytosol | 2.3.1.86 | NZ_CP016211_1_13304001_13305551 or NZ_CP016211_1_13551650_13550145 or NZ_CP016211_1_13983376_13982402 or NZ_CP016211_1_3178756_3177104 or NZ_CP016211_1_3443720_3442746 or NZ_CP016211_1_5282130_5280631 or NZ_CP016211_1_5654920_5653655 or NZ_CP016211_1_5961538_5960567 or NZ_CP016211_1_8035431_8036960 or NZ_CP016211_1_8438867_8440465 or NZ_CP016211_1_9373393_9375018 | -
acyl-[acyl-carrier-protein]:NAD+ oxidoreductase | H+ + NADH + trans-2,3-Dehydroacyl-[acyl-carrier protein] => NAD + Acyl-[acyl-carrier protein] | cytosol | 1.3.1.9 | - | -
(3R)-3-Hydroxypalmitoyl-[acyl-carrier protein] hydro-lyase | R-3-hydroxypalmitoyl-acyl-carrierprotein- <=> H2O + 2-Hexadecenoyl-[acyl-carrier protein] | cytosol | 4.2.1.59, 4.2.1.58, 4.2.1.60, 4.2.1.61 | - | -
rxn07579 | H+ + NADH + (2E)-Octadecenoyl-[acp] => NAD + Stearoyl-[acyl-carrier protein] | cytosol | 1.3.1.9 | - | -
3-oxoacyl-[acyl-carrier-protein] synthase (n-C12:1) | H+ + Malonyl-acyl-carrierprotein- + cis-dec-3-enoyl-[acyl-carrier protein] => CO2 + ACP + 3-oxo-cis-dodec-5-enoyl-[acyl-carrier protein] | cytosol | 2.3.1.179, 2.3.1.41 | NZ_CP016211_1_5654920_5653655 | -
3-oxoacyl-[acyl-carrier-protein] reductase (n-C12:1) | H+ + NADPH + 3-oxo-cis-dodec-5-enoyl-[acyl-carrier protein] <=> NADP + (R)-3-hydroxy-cis-dodec-5-enoyl-[acyl-carrier protein] | cytosol | 1.1.1.100 | NZ_CP016211_1_3427563_3426823 | -
3-hydroxyacyl-[acyl-carrier-protein] dehydratase (n-C12:1) | (R)-3-hydroxy-cis-dodec-5-enoyl-[acyl-carrier protein] => H2O + trans-3-cis-5-dodecenoyl-[acyl-carrier protein] | cytosol | 4.2.1.59, 4.2.1.58, 4.2.1.60, 4.2.1.61 | - | -
enoyl-[acyl-carrier-protein] reductase (NADH) (n-C12:1) | H+ + NADH + trans-3-cis-5-dodecenoyl-[acyl-carrier protein] <=> NAD + cis-dodec-5-enoyl-[acyl-carrier protein] | cytosol | 1.3.1.9 | - | -
3-oxoacyl-[acyl-carrier-protein] synthase (n-C14:1) | H+ + Malonyl-acyl-carrierprotein- + cis-dodec-5-enoyl-[acyl-carrier protein] => CO2 + ACP + 3-oxo-cis-myristol-7-eoyl-[acyl-carrier protein] | cytosol | 2.3.1.179, 2.3.1.41 | NZ_CP016211_1_5654920_5653655 | -
3-oxoacyl-[acyl-carrier-protein] reductase (n-C14:1) | H+ + NADPH + 3-oxo-cis-myristol-7-eoyl-[acyl-carrier protein] <=> NADP + (R)-3-hydroxy-cis-myristol-7-eoyl-[acyl-carrier protein] | cytosol | 1.1.1.100 | NZ_CP016211_1_3427563_3426823 | -
3-hydroxyacyl-[acyl-carrier-protein] dehydratase (n-C14:1) | (R)-3-hydroxy-cis-myristol-7-eoyl-[acyl-carrier protein] => H2O + trans-3-cis-7-myristoleoyl-[acyl-carrier protein] | cytosol | 4.2.1.59, 4.2.1.58, 4.2.1.60, 4.2.1.61 | - | -
enoyl-[acyl-carrier-protein] reductase (NADH) (n-C14:1) | H+ + NADH + trans-3-cis-7-myristoleoyl-[acyl-carrier protein] <=> NAD + Tetradecenoyl-ACP | cytosol | 1.3.1.9 | - | -
3-oxoacyl-[acyl-carrier-protein] synthase (n-C16:1) | H+ + Malonyl-acyl-carrierprotein- + Tetradecenoyl-ACP => CO2 + ACP + 3-oxo-cis-palm-9-eoyl-[acyl-carrier protein] | cytosol | 2.3.1.179, 2.3.1.41 | NZ_CP016211_1_5654920_5653655 | -
3-oxoacyl-[acyl-carrier-protein] reductase (n-C16:1) | H+ + NADPH + 3-oxo-cis-palm-9-eoyl-[acyl-carrier protein] <=> NADP + (R)-3-hydroxy-cis-palm-9-eoyl-[acyl-carrier protein] | cytosol | 1.1.1.100 | NZ_CP016211_1_3427563_3426823 | -
3-hydroxyacyl-[acyl-carrier-protein] dehydratase (n-C16:1) | (R)-3-hydroxy-cis-palm-9-eoyl-[acyl-carrier protein] => H2O + trans-3-cis-9-palmitoleoyl-[acyl-carrier protein] | cytosol | 4.2.1.59, 4.2.1.58, 4.2.1.60, 4.2.1.61 | - | -
enoyl-[acyl-carrier-protein] reductase (NADH) (n-C16:1) | H+ + NADH + trans-3-cis-9-palmitoleoyl-[acyl-carrier protein] <=> NAD + Hexadecenoyl-ACP | cytosol | 1.3.1.9 | - | -
3-oxoacyl-[acyl-carrier-protein] synthase (n-C18:1) | H+ + Malonyl-acyl-carrierprotein- + Hexadecenoyl-ACP => CO2 + ACP + 3-oxo-cis-vacc-11-enoyl-[acyl-carrier protein] | cytosol | 2.3.1.179, 2.3.1.41 | NZ_CP016211_1_5654920_5653655 | -
3-oxoacyl-[acyl-carrier-protein] reductase (n-C18:1) | H+ + NADPH + 3-oxo-cis-vacc-11-enoyl-[acyl-carrier protein] <=> NADP + (R)-3-hydroxy-cis-vacc-11-enoyl-[acyl-carrier protein] | cytosol | 1.1.1.100 | NZ_CP016211_1_3427563_3426823 | -
3-hydroxyacyl-[acyl-carrier-protein] dehydratase (n-C18:1) | (R)-3-hydroxy-cis-vacc-11-enoyl-[acyl-carrier protein] => H2O + trans-3-cis-11-vacceoyl-[acyl-carrier protein] | cytosol | 4.2.1.59, 4.2.1.58, 4.2.1.60, 4.2.1.61 | - | -
enoyl-[acyl-carrier-protein] reductase (NADH) (n-C18:1) | H+ + NADH + trans-3-cis-11-vacceoyl-[acyl-carrier protein] <=> NAD + Octadecenoyl-ACP | cytosol | 1.3.1.9 | - | -
b-ketoacyl synthetase (Iso-C14:0) | 12 H+ + 8 NADPH + 4 Malonyl-acyl-carrierprotein- + Iso-C6:0 ACP => 4 CO2 + 4 H2O + 8 NADP + 4 ACP + Iso-C14:0 ACP | cytosol | 2.3.1.179, 2.3.1.41 | NZ_CP016211_1_5654920_5653655 | -
b-ketoacyl synthetase (Iso-C15:0) | 12 H+ + 8 NADPH + 4 Malonyl-acyl-carrierprotein- + Iso-C7:0 ACP => 4 CO2 + 4 H2O + 8 NADP + 4 ACP + iso-C15:0 ACP | cytosol | 2.3.1.179, 2.3.1.41 | NZ_CP016211_1_5654920_5653655 | -
b-ketoacyl synthetase (C15:0) | 15 H+ + 10 NADPH + 5 Malonyl-acyl-carrierprotein- + Fatty Acid (n-C5:0 ACP) => 5 CO2 + 5 H2O + 10 NADP + 5 ACP + pentadecanoyl-ACP (n-C15:0ACP) | cytosol | 2.3.1.179, 2.3.1.41 | NZ_CP016211_1_5654920_5653655 | -
b-ketoacyl synthetase (Iso-C16:0) | 15 H+ + 10 NADPH + 5 Malonyl-acyl-carrierprotein- + Iso-C6:0 ACP => 5 CO2 + 5 H2O + 10 NADP + 5 ACP + Iso-C16:0 ACP | cytosol | 2.3.1.179, 2.3.1.41 | NZ_CP016211_1_5654920_5653655 | -
b-ketoacyl synthetase (C17:0) | 18 H+ + 12 NADPH + 6 Malonyl-acyl-carrierprotein- + Fatty Acid (n-C5:0 ACP) => 6 CO2 + 6 H2O + 12 NADP + 6 ACP + heptadecanoyl-ACP (n-C17:0ACP) | cytosol | 2.3.1.179, 2.3.1.41 | NZ_CP016211_1_5654920_5653655 | -

Genes: NZ_CP016211_1_10564259_10565338, NZ_CP016211_1_6216161_6215067, NZ_CP016211_1_9477640_9476519, NZ_CP016211_1_13304001_13305551, NZ_CP016211_1_13551650_13550145, NZ_CP016211_1_3178756_3177104, NZ_CP016211_1_5282130_5280631, NZ_CP016211_1_8035431_8036960, NZ_CP016211_1_8438867_8440465, NZ_CP016211_1_9373393_9375018, NZ_CP016211_1_3427563_3426823, NZ_CP016211_1_13983376_13982402, NZ_CP016211_1_3443720_3442746, NZ_CP016211_1_5654920_5653655, NZ_CP016211_1_5961538_5960567

Subsystem: 8-amino-7-oxononanoate biosynthesis I